A KEGG organism pathway
Organism: Geobacillus genomosp. 3 (Prokaryotes > Bacteria > Bacilli > Geobacillus)
Derived from the reference map by orthology, which does not show that the pathway is active here.

Reaction sequence 1
1) L-Arginine => Agmatine. L-Arginine <=> Agmatine + CO2 (R00566, EC 4.1.1.19). Catalysed by arginine decarboxylase: M493_05405.
2) Agmatine => Putrescine. Agmatine + H2O <=> Putrescine + Urea (R01157, EC 3.5.3.11). Catalysed by agmatinase: M493_17805.
3) New starting compound: S-Adenosyl-L-methionine => S-Adenosylmethioninamine. S-Adenosyl-L-methionine + H+ <=> S-Adenosylmethioninamine + CO2 (R00178, EC 4.1.1.50). Catalysed by S-adenosylmethionine decarboxylase: M493_07120, M493_14135.
4) S-Adenosylmethioninamine + Putrescine => Spermidine. S-Adenosylmethioninamine + Putrescine <=> 5'-Methylthioadenosine + Spermidine (R01920, EC 2.5.1.16). Catalysed by spermidine synthase: M493_08785, M493_08915, M493_17810.

Reaction sequence 2
1) L-Ornithine <=> L-Glutamate 5-semialdehyde. L-Ornithine + 2-Oxoglutarate <=> L-Glutamate 5-semialdehyde + L-Glutamate (R00667, EC 2.6.1.13). Catalysed by ornithine--oxo-acid transaminase: rocD (M493_01240).
2) L-Glutamate 5-semialdehyde <=> (S)-1-Pyrroline-5-carboxylate. L-Glutamate 5-semialdehyde <=> (S)-1-Pyrroline-5-carboxylate + H2O (R03314). Non-enzymatic.
3) (S)-1-Pyrroline-5-carboxylate <=> L-Proline. L-Proline + NAD+ <=> (S)-1-Pyrroline-5-carboxylate + NADH + H+ (R01248, EC 1.5.1.2). Catalysed by pyrroline-5-carboxylate reductase: M493_12000. Alternatively: L-Proline + NADP+ <=> (S)-1-Pyrroline-5-carboxylate + NADPH + H+ (R01251, EC 1.5.1.2). Catalysed by pyrroline-5-carboxylate reductase: M493_12000.
4) L-Proline => (S)-1-Pyrroline-5-carboxylate. L-Proline + Quinone <=> (S)-1-Pyrroline-5-carboxylate + Hydroquinone (R01253, EC 1.5.5.2). Catalysed by proline dehydrogenase: M493_15665.

Reaction sequence 3
1) L-Glutamate => L-Glutamyl 5-phosphate. ATP + L-Glutamate <=> ADP + L-Glutamyl 5-phosphate (R00239, EC 2.7.2.11). Catalysed by glutamate 5-kinase: M493_10490.
2) L-Glutamyl 5-phosphate => L-Glutamate 5-semialdehyde. L-Glutamate 5-semialdehyde + Orthophosphate + NADP+ <=> L-Glutamyl 5-phosphate + NADPH + H+ (R03313, EC 1.2.1.41). Catalysed by glutamate-5-semialdehyde dehydrogenase: proA (M493_10495).
3) L-Glutamate 5-semialdehyde <=> (S)-1-Pyrroline-5-carboxylate. L-Glutamate 5-semialdehyde <=> (S)-1-Pyrroline-5-carboxylate + H2O (R03314). Non-enzymatic.
4) (S)-1-Pyrroline-5-carboxylate <=> L-Proline. Reaction R01251 (M493_12000), as in step 3 of reaction sequence 2.

Reaction sequence 4 (genes listed for only part of it)
1) Putrescine => N-Acetylputrescine. Reaction R01156. No gene is listed for this step.
2) N-Acetylputrescine => N4-Acetylaminobutanal. N-Acetylputrescine + H2O + Oxygen <=> N4-Acetylaminobutanal + Ammonia + Hydrogen peroxide (R04025, EC 1.4.3.4). Catalysed by monoamine oxidase: M493_01785.
3) N4-Acetylaminobutanal => 4-Acetamidobutanoate. N4-Acetylaminobutanal + NAD+ + H2O <=> 4-Acetamidobutanoate + NADH + H+ (R05050, EC 1.2.1.3). Catalysed by aldehyde dehydrogenase (NAD+): M493_09120, M493_10435.
4) 4-Acetamidobutanoate => 4-Aminobutanoate. Reaction R01987. No gene is listed for this step.

Further reactions
* L-Glutamate 5-semialdehyde => L-Glutamate. L-Glutamate 5-semialdehyde + NADP+ + H2O <=> L-Glutamate + NADPH + H+ (R13148, EC 1.2.1.88). Catalysed by 1-pyrroline-5-carboxylate dehydrogenase: M493_01235.
* L-Arginine => L-Ornithine. L-Arginine + H2O <=> L-Ornithine + Urea (R00551, EC 3.5.3.1). Catalysed by arginase: M493_01140.
* 4-Aminobutyraldehyde => 4-Aminobutanoate. 4-Aminobutyraldehyde + NADP+ + H2O <=> 4-Aminobutanoate + NADPH + H+ (R01986, EC 1.2.1.3). Catalysed by aldehyde dehydrogenase (NAD+): M493_09120, M493_10435.
* 4-Aminobutyraldehyde => 4-Aminobutanoate. 4-Aminobutyraldehyde + NAD+ + H2O <=> 4-Aminobutanoate + NADH + H+ (R02549, EC 1.2.1.3). Catalysed by aldehyde dehydrogenase (NAD+): M493_09120, M493_10435.
* L-Glutamate 5-semialdehyde => L-Glutamate. L-Glutamate 5-semialdehyde + NAD+ + H2O <=> L-Glutamate + NADH + H+ (R00245, EC 1.2.1.88). Catalysed by 1-pyrroline-5-carboxylate dehydrogenase: M493_01235.
* (S)-1-Pyrroline-5-carboxylate => L-Glutamate. (S)-1-Pyrroline-5-carboxylate + NAD+ + 2 H2O <=> L-Glutamate + NADH + H+ (R00707, EC 1.2.1.88). Catalysed by 1-pyrroline-5-carboxylate dehydrogenase: M493_01235.
* L-1-Pyrroline-3-hydroxy-5-carboxylate => Hydroxyproline. Hydroxyproline + NAD+ <=> L-1-Pyrroline-3-hydroxy-5-carboxylate + NADH + H+ (R03291, EC 1.5.1.2). Catalysed by pyrroline-5-carboxylate reductase: M493_12000.
* L-1-Pyrroline-3-hydroxy-5-carboxylate => Hydroxyproline. Hydroxyproline + NADP+ <=> L-1-Pyrroline-3-hydroxy-5-carboxylate + NADPH + H+ (R03293, EC 1.5.1.2). Catalysed by pyrroline-5-carboxylate reductase: M493_12000.
* L-4-Hydroxyglutamate semialdehyde => L-erythro-4-Hydroxyglutamate. L-erythro-4-Hydroxyglutamate + NADH + H+ <=> L-4-Hydroxyglutamate semialdehyde + NAD+ + H2O (R05051, EC 1.2.1.88). Catalysed by 1-pyrroline-5-carboxylate dehydrogenase: M493_01235.
* L-erythro-4-Hydroxyglutamate => (4R)-4-Hydroxy-2-oxoglutarate. L-erythro-4-Hydroxyglutamate + 2-Oxoglutarate <=> (4R)-4-Hydroxy-2-oxoglutarate + L-Glutamate (R05052, EC 2.6.1.1). Catalysed by aspartate aminotransferase: M493_11180.
* L-erythro-4-Hydroxyglutamate => (4R)-4-Hydroxy-2-oxoglutarate. D-Aspartate + (4R)-4-Hydroxy-2-oxoglutarate <=> Oxaloacetate + L-erythro-4-Hydroxyglutamate (R05053, EC 2.6.1.21). Catalysed by D-alanine transaminase: M493_03505.
* L-1-Pyrroline-3-hydroxy-5-carboxylate => L-erythro-4-Hydroxyglutamate. L-1-Pyrroline-3-hydroxy-5-carboxylate + NAD+ + 2 H2O <=> L-erythro-4-Hydroxyglutamate + NADH + H+ (R04444, EC 1.2.1.88). Catalysed by 1-pyrroline-5-carboxylate dehydrogenase: M493_01235.
* L-1-Pyrroline-3-hydroxy-5-carboxylate => L-erythro-4-Hydroxyglutamate. L-1-Pyrroline-3-hydroxy-5-carboxylate + NADP+ + 2 H2O <=> L-erythro-4-Hydroxyglutamate + NADPH + H+ (R04445, EC 1.2.1.88). Catalysed by 1-pyrroline-5-carboxylate dehydrogenase: M493_01235.

The pathway described above: Arginine and proline metabolism - Geobacillus genomosp. 3
KEGG pathway gjf00330
Class: Metabolism > Amino acid metabolism

Modules complete in this genome
* Polyamine biosynthesis, arginine => agmatine => putrescine => spermidine (M00133)
* Proline biosynthesis, glutamate => proline (M00015)
* Proline degradation, proline => glutamate (M00970)
* Proline metabolism (M00972)
